Organism: Musa acuminata
Source: MapMan bin assignment (PLAZA 5.0)

Genes assigned to this bin (1):
- Ma04_g22480

MapMan bin: Protein modification > cysteine disulfide formation > chloroplast > thiol-disulfide oxidoreductase (LTO1)
Identifier: 18.12.2.1
Parent bin: Protein modification > cysteine disulfide formation > chloroplast
